Nitrotoluene degradation - Paenibacillus crassostreae
KEGG pathway pcx00633
Organism: Paenibacillus crassostreae (Prokaryotes > Bacteria > Bacilli > Paenibacillus)
Genes are placed on KEGG's reference pathway by orthology. The organism may not use every step.
Only part of this genome's gene assignments is listed here.
Class: Metabolism > Xenobiotics biodegradation and metabolism

Reactions
  2,4-Diamino-6-nitrotoluene <=> 2,4-Diamino-6-hydroxylaminotoluene (R08034, EC 1.2.7.1). Catalysed by pyruvate ferredoxin oxidoreductase alpha subunit: LPB68_20285; pyruvate ferredoxin oxidoreductase gamma subunit: LPB68_20280.
